# Protein homeostasis > ubiquitin-proteasome system > membrane-associated protein degradation > lipid droplet-associated protein degradation (LDAD)

Organism: Arabidopsis thaliana
Source: MapMan bin assignment (MapMan store resource 532)

Protein homeostasis > ubiquitin-proteasome system > membrane-associated protein degradation > lipid droplet-associated protein degradation (LDAD) > substrate-to-CDC48 bridging factor (PUX10) (1):
AT4G10790

Identifier: 19.2.4.4
Parent bin: Protein homeostasis > ubiquitin-proteasome system > membrane-associated protein degradation
Child terms with annotated genes: Protein homeostasis > ubiquitin-proteasome system > membrane-associated protein degradation > lipid droplet-associated protein degradation (LDAD) > substrate-to-CDC48 bridging factor (PUX10) (1)
